# Mucin type O-glycan biosynthesis - Cavia porcellus (domestic guinea pig)
KEGG pathway cpoc00512
Organism: Cavia porcellus (domestic guinea pig) (Eukaryotes > Animals > Mammals > Rodents)
Genes are placed on KEGG's reference pathway by orthology. The organism may not use every step.
Class: Metabolism > Glycan biosynthesis and metabolism

O-glycans are a class of glycans that modify serine or threonine residues of proteins. Biosynthesis of O-glycans starts from the transfer of N-acetylgalactosamine (GalNAc) to serine or threonine. The first GalNAc may be extended with sugars including galactose, N-acetylglucosamine, fucose, or sialic acid, but not mannose, glucose, or xylose. Depending on the sugars added, there are four common O-glycan core structures, cores 1 through 4, and an additional four, cores 5 though 8. Mucins are highly O-glycosylated glycoproteins ubiquitous in mucous secretions on cell surfaces and in body fluids. Mucin O-glycans can be branched, and many sugars or groups of sugars are antigenic. Important modifications of mucin O-glycans include O-acetylation of sialic acid and O-sulfation of galactose and N-acetylglucosamine.

## O-glycan biosynthesis, mucin type core (module M00056, complete in this genome)
1. [Protein]-L-serine + UDP-N-acetyl-D-galactosamine => Tn antigen. UDP-N-acetyl-D-galactosamine + [Protein]-L-serine <=> UDP + Tn antigen (R05907, EC 2.4.1.41). Catalysed by polypeptide N-acetylgalactosaminyltransferase: Galnt12 (100714400), Galnt3 (100715369), Galntl5 (100715597), Galnt11 (100716450), Galnt6 (100716943), Galnt9 (100718062), Galnt8 (100718360), Galnt16 (100722271), Galnt7 (100724097), Galnt2 (100724116), Galnt5 (100725254), Galnt15 (100726167), Galnt13 (100726608), Galntl6 (100727667), Galnt10 (100728439), Galnt14 (100730832), Galnt1 (100734456), Galnt18 (100734612), Galnt17 (100734791), Galnt4 (111758620).
2. Tn antigen => Thomsen-Friedenreich antigen. UDP-D-galactose + Tn antigen <=> UDP + Thomsen-Friedenreich antigen (R05908, EC 2.4.1.122). Catalysed by glycoprotein-N-acetylgalactosamine 3-beta-galactosyltransferase: C1galt1 (100714236); C1GALT1-specific chaperone 1: C1galt1c1 (100714926), C1galt1c1l (101787625).
3. Thomsen-Friedenreich antigen => (Gal)1 (GalNAc)1 (GlcNAc)1 (Ser/Thr)1. UDP-N-acetyl-D-glucosamine + Thomsen-Friedenreich antigen <=> UDP + G00025 (R05912, EC 2.4.1.102). Catalysed by beta-1,3-galactosyl-O-glycosyl-glycoprotein beta-1,6-N-acetylglucosaminyltransferase: Gcnt1 (100730200); N-acetylglucosaminyltransferase 3, mucin type: Gcnt3 (100724625); beta-1,6-N-acetylglucosaminyltransferase 4: Gcnt4 (100728182).
4. From the product of step 1: Tn antigen => (GalNAc)1 (GlcNAc)1 (Ser/Thr)1. UDP-N-acetyl-D-glucosamine + Tn antigen <=> UDP + G00028 (R05909, EC 2.4.1.147). Catalysed by acetylgalactosaminyl-O-glycosyl-glycoprotein beta-1,3-N-acetylglucosaminyltransferase: B3gnt6 (100734343).
5. (GalNAc)1 (GlcNAc)1 (Ser/Thr)1 => (GalNAc)1 (GlcNAc)2 (Ser/Thr)1. UDP-N-acetyl-D-glucosamine + G00028 <=> UDP + G00029 (R05915, EC 2.4.1.148). Catalysed by N-acetylglucosaminyltransferase 3, mucin type: Gcnt3.
6. From the product of step 1: Tn antigen => (GalNAc)1 (GlcNAc)1 (Ser/Thr)1. UDP-N-acetyl-D-glucosamine + Tn antigen <=> UDP + G00031 (R05910, EC 2.4.1.102). Catalysed by beta-1,3-galactosyl-O-glycosyl-glycoprotein beta-1,6-N-acetylglucosaminyltransferase: Gcnt1.

## Further reactions
Tn antigen => Sialyl-Tn antigen. CMP-N-acetylneuraminate + Tn antigen <=> CMP + Sialyl-Tn antigen (R05911, EC 2.4.3.3). Catalysed by alpha-N-acetylgalactosaminide alpha-2,6-sialyltransferase (sialyltransferase 7A): St6galnac1 (100722416).
Thomsen-Friedenreich antigen => Sialyl T antigen. CMP-N-acetylneuraminate + Thomsen-Friedenreich antigen <=> CMP + Sialyl T antigen (R05913, EC 2.4.3.4). Catalysed by beta-galactoside alpha-2,3-sialyltransferase (sialyltransferase 4A): St3gal1 (100720961); beta-galactoside alpha-2,3-sialyltransferase (sialyltransferase 4B): St3gal2 (100721162).
Sialyl T antigen => (Gal)1 (GalNAc)1 (Neu5Ac)2 (Ser/Thr)1. CMP-N-acetylneuraminate + Sialyl T antigen <=> CMP + G00027 (R05914, EC 2.4.3.3, 2.4.3.7). Catalysed by N-acetylgalactosaminide alpha-2,6-sialyltransferase (sialyltransferase 7C): St6galnac3 (100714995); N-acetylgalactosaminide alpha-2,6-sialyltransferase (sialyltransferase 7D): St6galnac4 (100725743); alpha-N-acetylgalactosaminide alpha-2,6-sialyltransferase (sialyltransferase 7A): St6galnac1; alpha-N-acetylgalactosaminide alpha-2,6-sialyltransferase (sialyltransferase 7B): St6galnac2 (100725069).
Thomsen-Friedenreich antigen => (Gal)1 (GalNAc)1 (Neu5Ac)1 (Ser/Thr)1. CMP-N-acetylneuraminate + Thomsen-Friedenreich antigen <=> CMP + G10794 (R12704, EC 2.4.3.3). Catalysed by alpha-N-acetylgalactosaminide alpha-2,6-sialyltransferase (sialyltransferase 7A): St6galnac1; alpha-N-acetylgalactosaminide alpha-2,6-sialyltransferase (sialyltransferase 7B): St6galnac2.
Thomsen-Friedenreich antigen => (Gal)1 (GalNAc)1 (GlcNAc)1 (Ser/Thr)1. UDP-N-acetyl-D-glucosamine + Thomsen-Friedenreich antigen <=> UDP + G13153 (R12705). Catalysed by beta-1,3-N-acetylglucosaminyltransferase 3: B3gnt3 (100713343).
(GalNAc)1 (GlcNAc)1 (Ser/Thr)1 => (Gal)1 (GalNAc)1 (GlcNAc)1 (Ser/Thr)1. UDP-D-galactose + G00031 <=> UDP + G00032 (R07628, EC 2.4.1.-). Catalysed by beta-1,4-galactosyltransferase 5: B4galt5 (100734895).

## Modules complete in this genome
O-glycan biosynthesis, mucin type core (M00056)
